Gut microbiome atlas model msp_1305: Porphyrin and chlorophyll metabolism
Organism: unclassified Lachnoclostridium (metagenomic species pangenome msp_1305)
7 reactions.
The model file names no subsystems; reactions are grouped by the subsystem or pathway that their identifiers have in BiGG, VMH, KEGG or MetaCyc, so a group may be only a fragment of its pathway.

1. 5-Aminolevulinate hydro-lyase(adding 5-aminolevulinate and, EC 4.2.1.24
   2 5-Aminolevulinate → 2 H2O + H+ + Porphobilinogen  (cytosol)

2. Porphobilinogen ammonia-lyase (polymerizing), EC 2.5.1.61, 4.3.1.8
   H2O + 4 Porphobilinogen → 4 NH3 + Hydroxymethylbilane  (cytosol)

3. Hydroxymethylbilane hydro-lyase(cyclizing), EC 4.2.1.75
   Hydroxymethylbilane ⇌ H2O + UroporphyrinogenIII  (cytosol)

4. Protoporphyrin ferro-lyase, EC 4.99.1.1
   Protoporphyrin + Fe2+ → Heme + 2 H+  (cytosol)

5. (S)-4-Amino-5-oxopentanoate 4,5-aminomutase, EC 5.4.3.8
   5-Aminolevulinate ⇌ L-Glutamate1-semialdehyde  (cytosol)

6. L-glutamate-semialdehyde: NADP+, EC 1.2.1.70
   NADPH + H+ + L-Glutamyl-tRNA-Glu ⇌ NADP + L-Glutamate1-semialdehyde + tRNA-Glu  (cytosol)

7. L-Glutamate:tRNA(Glu) ligase (AMP-forming), EC 6.1.1.17, 6.1.1.24
   ATP + L-Glutamate + H+ + tRNA-Glu → PPi + AMP + L-Glutamyl-tRNA-Glu  (cytosol)